Organism: Nelumbo nucifera
Source: SacredlotusCyc enzyme list, placed on PMN pathways by enzyme name (computationally predicted pathway/genome database)
The source copy stores no step order; order and directions below are inferred from shared metabolites.

Reactions in order:
1. H2O + 3-phospho-D-glycerate => D-glycerate + phosphate (EC 3.1.3.38; location: periplasm (sensu Gram-negative Bacteria))
   no enzyme is linked to this step in the database
2. D-glycerate + NAD(P)+ <=> hydroxypyruvate + NAD(P)H + H+ (EC 1.1.1.81)
   enzyme: hydroxypyruvate reductase, encoded by LOC104603640, LOC104608357
3. glycine + hydroxypyruvate <=> glyoxylate + L-serine (EC 2.6.1.45)
   enzyme: serine-glyoxylate aminotransferase, encoded by LOC104611993
4. L-alanine + hydroxypyruvate <=> pyruvate + L-serine (EC 2.6.1.51)
   no enzyme is linked to this step in the database
   follows step 2

Genes (3): LOC104603640, LOC104608357, LOC104611993

This is the pathway L-serine biosynthesis II

Identifier: PWY-8011
Synonyms: glycerate–serine pathway
Pathway class: L-serine Biosynthesis
Linked pathways: 3-phospho-D-glycerate -> glycolysis IV (plant cytosol)
Expected taxonomic range: Viridiplantae
Expected taxonomic range: Viridiplantae
References: PMID 29593770, 10970181, 9177031, 21205613, 23098902, 13385257, 4315933

Summary (from the reference record of this pathway):
General Background L-serine biosynthesis is a major metabolic pathway in many organisms. Its end product, L-serine, is not only used in protein synthesis, but also as a precursor for the biosynthesis of glycine, cysteine, tryptophan, and phospholipids. In addition, it directly or indirectly serves as a source of one-carbon units for the biosynthesis of various compounds. Three different L-serine biosynthetic pathways operate in plants. The best studied pathway occurs in relation to photorespiration, where serine is formed from two molecules of glycine. Another pathway, which operates in plastids and forms 3-phosphooxypyruvate as an intermediate, is described in L-serine biosynthesis I. The third pathway, described here, is initiated in the cytosol and involves a (R)-glycerate intermediate. Sbout This Pathway The glycerate–serine pathway is initiated in the cytosol by the enzyme EC 3.1.3.38, 3-phosphoglycerate phosphatase (PGA phosphatase). This enzyme, which has been described in 1971 [PMID 10970181], has not been studied since and the gene encoding it is not known yet. The enzyme has a broad specificity, but 3-phospho-D-glycerate is its preferred substrate. It is confined to the cytosol and is active at low pH (optimum pH 5.9). Its activity was found high in a C4 plant (sorghum), where serine formation via the photorespiratory pathway is very limited due to a low or absent photorespiration. So far PGA phosphatase has only been reported from plants. The second step of the pathway is catalyzed by isoforms of glycerate dehydrogenase/hydroxypyruvate reductases (HPRs). Three isoforms of hydroxypyruvate reductase have been described in plants - a peroxisomal form (HPR1) [PMID 9177031], a cytosolic form (HPR2) [PMID 3548703, 3281657, 16667010, 2039466, 18952776], and a plastidal form (HPR3) [PMID 16666441, 21205613]. While the cytosolic isoform is the most relevant to this cytosolic pathway, it is not impossible that the pathway occurs under certain conditions also in the peroxisome or plastid [PMID 29593770]. Enzymes catalyzing the last step of the pathway, aminotransferases that form L-serine from hydroxypyruvate, exist in the peroxisome, cytosol and plastid [PMID 21205613]. The reaction can proceed with either L-alanine (EC 2.6.1.51, serine—pyruvate transaminase) or glycine (EC 2.6.1.45, serine—glyoxylate transaminase) as the amino group donor. The Arabidopsis enzyme AGT1, which is classified as EC 2.6.1.14, asparagine—oxo-acid transaminase, can transaminate hydroxypyruvate using L-alanine, L-asparagine, glycine and other amino acids [PMID 23098902]. While the first enzyme of the pathway has so far been described only from plants, the later steps of the pathway, resulting in the production of L-serine from (R)-glycerate, have been described from animals [PMID 13385257] and bacteria [PMID 4315933].
